Organism: Drosophila mauritiana. Proteins placed by automatic annotation (unreviewed entries).

Other members. Genes: LOC117142796 (A0A6P8K2G3)

Pathway: L-kynurenine degradation (amino-acid degradation) in Drosophila mauritiana.
